Transport, Inner Membrane in Leptolinea tardivitalis YMTK 2
Subsystem of EMBL GEMs Leptolinea tardivitalis YMTK 2, a genome-scale metabolic model of Leptolinea tardivitalis YMTK 2. It holds 52 reactions and 39 genes.
The model file names no subsystems; reactions are grouped by the subsystem or pathway that their identifiers have in BiGG, VMH, KEGG or MetaCyc, so a group may be only a fragment of its pathway.

1. 1,2 diacylglycerol transport via flipping (periplasm to cytoplasm, n-C14:0)
   1,2-Diacyl-sn-glycerol (ditetradecanoyl, n-C14:0) [periplasm] → 1,2-Diacyl-sn-glycerol (ditetradecanoyl, n-C14:0) [cytosol]

2. 1,2 diacylglycerol transport via flipping (periplasm to cytoplasm, n-C14:1)
   1,2-Diacyl-sn-glycerol (ditetradec-7-enoyl, n-C14:1) [periplasm] → 1,2-Diacyl-sn-glycerol (ditetradec-7-enoyl, n-C14:1) [cytosol]

3. 1,2 diacylglycerol transport via flipping (periplasm to cytoplasm, n-C16:0)
   1,2-Diacyl-sn-glycerol (dihexadecanoyl, n-C16:0) [periplasm] → 1,2-Diacyl-sn-glycerol (dihexadecanoyl, n-C16:0) [cytosol]

4. 1,2 diacylglycerol transport via flipping (periplasm to cytoplasm, n-C18:0)
   1,2-Diacyl-sn-glycerol (dioctadecanoyl, n-C18:0) [periplasm] → 1,2-Diacyl-sn-glycerol (dioctadecanoyl, n-C18:0) [cytosol]

5. 2-Acyl-sn-glycero-3-phosphoethanolamine (n-C12:0) transporter via facilitated diffusion (periplasm)
   2-Acyl-sn-glycero-3-phosphoethanolamine (n-C12:0) [periplasm] → 2-Acyl-sn-glycero-3-phosphoethanolamine (n-C12:0) [cytosol]

6. 2-Acyl-sn-glycero-3-phosphoethanolamine (n-C14:0) transporter via facilitated diffusion (periplasm)
   2-Acyl-sn-glycero-3-phosphoethanolamine (n-C14:0) [periplasm] → 2-Acyl-sn-glycero-3-phosphoethanolamine (n-C14:0) [cytosol]

7. 2-Acyl-sn-glycero-3-phosphoethanolamine (n-C14:1) transporter via facilitated diffusion (periplasm)
   2-Acyl-sn-glycero-3-phosphoethanolamine (n-C14:1) [periplasm] → 2-Acyl-sn-glycero-3-phosphoethanolamine (n-C14:1) [cytosol]

8. 2-Acyl-sn-glycero-3-phosphoethanolamine (n-C16:0) transporter via facilitated diffusion (periplasm)
   2-Acyl-sn-glycero-3-phosphoethanolamine (n-C16:0) [periplasm] → 2-Acyl-sn-glycero-3-phosphoethanolamine (n-C16:0) [cytosol]

9. 2-Acyl-sn-glycero-3-phosphoethanolamine (n-C16:1) transporter via facilitated diffusion (periplasm)
   2-Acyl-sn-glycero-3-phosphoethanolamine (n-C16:1) [periplasm] → 2-Acyl-sn-glycero-3-phosphoethanolamine (n-C16:1) [cytosol]

10. 2-Acyl-sn-glycero-3-phosphoethanolamine (n-C18:0) transporter via facilitated diffusion (periplasm)
   2-Acyl-sn-glycero-3-phosphoethanolamine (n-C18:0) [periplasm] → 2-Acyl-sn-glycero-3-phosphoethanolamine (n-C18:0) [cytosol]

11. 2-Acyl-sn-glycero-3-phosphoethanolamine (n-C18:1) transporter via facilitated diffusion (periplasm)
   2-Acyl-sn-glycero-3-phosphoethanolamine (n-C18:1) [periplasm] → 2-Acyl-sn-glycero-3-phosphoethanolamine (n-C18:1) [cytosol]

12. 2-Acyl-sn-glycero-3-phosphoglycerol (n-C16:0) transporter via facilitated diffusion (periplasm)
   2-Acyl-sn-glycero-3-phosphoglycerol (n-C16:0) [periplasm] → 2-Acyl-sn-glycero-3-phosphoglycerol (n-C16:0) [cytosol]

13. 4 hydroxyphenylacetate transport in via proton symport periplasm
   H+ [periplasm] + 4-Hydroxyphenylacetate [periplasm] → H+ [cytosol] + 4-Hydroxyphenylacetate [cytosol]
   Genes: WP_081420023.1

14. D-alanyl-D-alanine (DalaDala) transport via ABC system (periplasm)
   ATP [cytosol] + H2O [cytosol] + D-Alanyl-D-alanine [periplasm] → ADP [cytosol] + D-Alanyl-D-alanine [cytosol] + H+ [cytosol] + Phosphate [cytosol]

15. Arginine/agmatine antiport (periplasm)
   Agmatine [cytosol] + L-Arginine [periplasm] ⇌ L-Arginine [cytosol] + Agmatine [periplasm]
   Genes: WP_062421559.1

16. Arsenite transporter via sodium antiport (periplasm)
   Arsenite [cytosol] + Sodium [periplasm] → Sodium [cytosol] + Arsenite [periplasm]
   Genes: WP_062421008.1

17. Arsenite efflux via ATP hydrolysis (periplasm), EC 3.6.3.16
   Arsenite [cytosol] + ATP [cytosol] + H2O [cytosol] → ADP [cytosol] + H+ [cytosol] + Phosphate [cytosol] + Arsenite [periplasm]
   Genes: WP_062421347.1

18. Chitobiose transport via PEP:Pyr PTS (periplasm)
   Phosphoenolpyruvate [cytosol] + N,N'-diacetylchitobiose [periplasm] → Diacetylchitobiose-6-phosphate [cytosol] + Pyruvate [cytosol]
   Genes: WP_062423050.1

19. L-cysteine export via facilitated transport
   L-Cysteine [cytosol] → L-Cysteine [periplasm]
   Genes: WP_062421107.1 or WP_081419987.1

20. D-lactate transport via proton symport (periplasm)
   H+ [periplasm] + D-Lactate [periplasm] ⇌ H+ [cytosol] + D-Lactate [cytosol]
   Genes: WP_062422783.1

21. Enterochelin transport (secretion)
   Enterochelin [cytosol] + H+ [periplasm] → H+ [cytosol] + Enterochelin [periplasm]
   Genes: WP_062420743.1

22. D-fructose transport via PEP:Pyr PTS (periplasm)
   Phosphoenolpyruvate [cytosol] + D-Fructose [periplasm] → D-Fructose 1-phosphate [cytosol] + Pyruvate [cytosol]

23. D-galactose transport via ABC system (periplasm), EC 3.6.3.17
   ATP [cytosol] + H2O [cytosol] + D-Galactose [periplasm] → ADP [cytosol] + D-Galactose [cytosol] + H+ [cytosol] + Phosphate [cytosol]
   Genes: (WP_062422949.1 and WP_062422979.1 and WP_062422980.1) or (WP_062422979.1 and WP_062422980.1 and WP_062422981.1 and WP_062422982.1) or (WP_062422979.1 and WP_062422981.1 and WP_062422982.1 and WP_062423103.1)

24. D-glucose transport via ABC system (periplasm), EC 3.6.3.17
   ATP [cytosol] + H2O [cytosol] + D-Glucose [periplasm] → ADP [cytosol] + D-Glucose [cytosol] + H+ [cytosol] + Phosphate [cytosol]
   Genes: WP_062422005.1 and WP_062422007.1 and WP_081419828.1 and WP_081419900.1

25. Glycolate transport via proton symport, reversible (periplasm)
   Glycolate [periplasm] + H+ [periplasm] ⇌ Glycolate [cytosol] + H+ [cytosol]
   Genes: WP_062422783.1

26. H2O transport via diffusion (periplasm)
   H2O [periplasm] ⇌ H2O [cytosol]
   Genes: none (spontaneous)

27. H+/K+ gastric/non-gastric P-ATPase and ABC ATPase (periplasm), EC 3.6.3.12
   ATP [cytosol] + H2O [cytosol] + Potassium [periplasm] → ADP [cytosol] + Potassium [cytosol] + Phosphate [cytosol] + H+ [periplasm]
   Genes: WP_062423034.1 and WP_062423036.1 and WP_062423037.1

28. L-lactate reversible transport via proton symport (periplasm)
   H+ [periplasm] + L-Lactate [periplasm] ⇌ H+ [cytosol] + L-Lactate [cytosol]
   Genes: WP_062422783.1

29. Melibiose transport in via symport (periplasm)
   H+ [periplasm] + Melibiose [periplasm] → H+ [cytosol] + Melibiose [cytosol]
   Genes: WP_062421797.1

30. Manganese (Mn+2) transport in via proton symport (periplasm)
   H+ [periplasm] + Mn2+ [periplasm] → H+ [cytosol] + Mn2+ [cytosol]
   Genes: WP_062421525.1 or (WP_062422316.1 and WP_062423234.1 and WP_062423235.1)

31. Phosphatidate transport via ABC system (n-C14:0, periplasm)
   ATP [cytosol] + H2O [cytosol] + 1,2-ditetradecanoyl-sn-glycerol 3-phosphate [cytosol] → ADP [cytosol] + H+ [cytosol] + Phosphate [cytosol] + 1,2-ditetradecanoyl-sn-glycerol 3-phosphate [periplasm]
   Genes: WP_081419744.1

32. Phosphatidate transport via ABC system (n-C14:1, periplasm)
   ATP [cytosol] + H2O [cytosol] + 1,2-ditetradec-7-enoyl-sn-glycerol 3-phosphate [cytosol] → ADP [cytosol] + H+ [cytosol] + Phosphate [cytosol] + 1,2-ditetradec-7-enoyl-sn-glycerol 3-phosphate [periplasm]
   Genes: WP_081419744.1

33. Phosphatidate transport via ABC system (n-C16:0, periplasm)
   ATP [cytosol] + H2O [cytosol] + 1,2-dihexadecanoyl-sn-glycerol 3-phosphate [cytosol] → ADP [cytosol] + H+ [cytosol] + Phosphate [cytosol] + 1,2-dihexadecanoyl-sn-glycerol 3-phosphate [periplasm]
   Genes: WP_081419744.1

34. Phosphatidate transport via ABC system (n-C18:0, periplasm)
   ATP [cytosol] + H2O [cytosol] + 1,2-dioctadecanoyl-sn-glycerol 3-phosphate [cytosol] → ADP [cytosol] + H+ [cytosol] + Phosphate [cytosol] + 1,2-dioctadecanoyl-sn-glycerol 3-phosphate [periplasm]
   Genes: WP_081419744.1

35. Phosphatidylethanolamine transport via ABC system (n-C12:0, periplasm)
   ATP [cytosol] + H2O [cytosol] + Phosphatidylethanolamine (didodecanoyl, n-C12:0) [cytosol] → ADP [cytosol] + H+ [cytosol] + Phosphate [cytosol] + Phosphatidylethanolamine (didodecanoyl, n-C12:0) [periplasm]
   Genes: WP_062420410.1 or WP_081419744.1

36. Phosphatidylethanolamine transport via ABC system (n-C14:0, periplasm)
   ATP [cytosol] + H2O [cytosol] + Phosphatidylethanolamine (ditetradecanoyl, n-C14:0) [cytosol] → ADP [cytosol] + H+ [cytosol] + Phosphate [cytosol] + Phosphatidylethanolamine (ditetradecanoyl, n-C14:0) [periplasm]
   Genes: WP_081419744.1

37. Phosphatidylethanolamine transport via ABC system (n-C14:1, periplasm)
   ATP [cytosol] + H2O [cytosol] + Phosphatidylethanolamine (ditetradec-7-enoyl, n-C14:1) [cytosol] → ADP [cytosol] + H+ [cytosol] + Phosphate [cytosol] + Phosphatidylethanolamine (ditetradec-7-enoyl, n-C14:1) [periplasm]
   Genes: WP_081419744.1

38. Phosphatidylethanolamine transport via ABC system (n-C16:0, periplasm)
   ATP [cytosol] + H2O [cytosol] + Phosphatidylethanolamine (dihexadecanoyl, n-C16:0) [cytosol] → ADP [cytosol] + H+ [cytosol] + Phosphate [cytosol] + Phosphatidylethanolamine (dihexadecanoyl, n-C16:0) [periplasm]
   Genes: WP_062420410.1 or WP_081419744.1

39. Phosphatidylethanolamine transport via ABC system (n-C16:1, periplasm)
   ATP [cytosol] + H2O [cytosol] + Phosphatidylethanolamine (dihexadec-9enoyl, n-C16:1) [cytosol] → ADP [cytosol] + H+ [cytosol] + Phosphate [cytosol] + Phosphatidylethanolamine (dihexadec-9enoyl, n-C16:1) [periplasm]
   Genes: WP_062420410.1 or WP_081419744.1

40. Phosphatidylethanolamine transport via ABC system (n-C18:0, periplasm)
   ATP [cytosol] + H2O [cytosol] + Phosphatidylethanolamine (dioctadecanoyl, n-C18:0) [cytosol] → ADP [cytosol] + H+ [cytosol] + Phosphate [cytosol] + Phosphatidylethanolamine (dioctadecanoyl, n-C18:0) [periplasm]
   Genes: WP_062420410.1 or WP_081419744.1

41. Phosphatidylethanolamine transport via ABC system (n-C18:1, periplasm)
   ATP [cytosol] + H2O [cytosol] + Phosphatidylethanolamine (dioctadec-11-enoyl, n-C18:1) [cytosol] → ADP [cytosol] + H+ [cytosol] + Phosphate [cytosol] + Phosphatidylethanolamine (dioctadec-11-enoyl, n-C18:1) [periplasm]
   Genes: WP_062420410.1 or WP_081419744.1

42. Phosphatidylglycerol transport via ABC system (n-C16:0, periplasm)
   ATP [cytosol] + H2O [cytosol] + Phosphatidylglycerol (dihexadecanoyl, n-C16:0) [cytosol] → ADP [cytosol] + H+ [cytosol] + Phosphate [cytosol] + Phosphatidylglycerol (dihexadecanoyl, n-C16:0) [periplasm]
   Genes: WP_081419744.1

43. Inorganic diphosphatase (one proton translocation) (periplasm), EC 3.6.1.1
   H2O [cytosol] + Diphosphate [cytosol] → 2 Phosphate [cytosol] + H+ [periplasm]
   Genes: WP_062421379.1

44. Putrescine transport via ABC system (periplasm), EC 3.6.3.31
   ATP [cytosol] + H2O [cytosol] + Putrescine [periplasm] → ADP [cytosol] + H+ [cytosol] + Phosphate [cytosol] + Putrescine [cytosol]
   Genes: WP_062422440.1

45. D-ribose transport via ABC system (periplasm), EC 3.6.3.17
   ATP [cytosol] + H2O [cytosol] + D-Ribose [periplasm] → ADP [cytosol] + H+ [cytosol] + Phosphate [cytosol] + D-Ribose [cytosol]
   Genes: WP_062422660.1 or (WP_062422949.1 and WP_062422979.1 and WP_062422980.1) or (WP_062423217.1 and WP_081419859.1 and WP_081419953.1) or (WP_062422979.1 and WP_062422980.1 and WP_062422981.1 and WP_062422982.1) or (WP_062422979.1 and WP_062422981.1 and WP_062422982.1 and WP_062423103.1)

46. L-tyrosine reversible transport via proton symport (periplasm)
   H+ [periplasm] + L-Tyrosine [periplasm] ⇌ H+ [cytosol] + L-Tyrosine [cytosol]
   Genes: WP_062422765.1

47. Arsenate reversible transport via symport (periplasm)
   H+ [periplasm] + Arsenate [periplasm] ⇌ Arsenate [cytosol] + H+ [cytosol]
   Genes: WP_062420824.1

48. Arsenate transporter via sodium antiport (periplasm)
   Arsenate [cytosol] + Sodium [periplasm] → Sodium [cytosol] + Arsenate [periplasm]
   Genes: WP_062421008.1

49. D-arabinose transport via ABC system (periplasm)
   ATP [cytosol] + H2O [cytosol] + D Arabinose [periplasm] → ADP [cytosol] + H+ [cytosol] + Phosphate [cytosol] + D Arabinose [cytosol]

50. D-arabinose transport via proton antiport (periplasm)
   H+ [periplasm] + D Arabinose [cytosol] → H+ [cytosol] + D Arabinose [periplasm]
   Genes: WP_062422287.1

51. Formate transport via proton symport (uptake only, periplasm)
   Formate [periplasm] + H+ [periplasm] → Formate [cytosol] + H+ [cytosol]
   Genes: WP_081420004.1

52. Formate transport via diffusion (cytoplasm to periplasm)
   Formate [cytosol] → Formate [periplasm]
   Genes: WP_081420004.1